UMP biosynthesis via de novo pathway in Micromonospora chokoriensis

Class: Pyrimidine metabolism. Proteins placed by automatic annotation (unreviewed entries).

Sub-pathway: (S)-dihydroorotate from bicarbonate
Step 1 of 3: carbamoyl-phosphate synthase (glutamine-hydrolyzing) (EC 6.3.5.5); glutaminase (EC 3.5.1.2). Genes: carA (GA0070612_5266, A0A1C4YUG5)
  hydrogencarbonate + L-glutamine + 2 ATP + H2O = carbamoyl phosphate + L-glutamate + 2 ADP + phosphate + 2 H(+) [RHEA:18633]
  L-glutamine + H2O = L-glutamate + NH4(+) [RHEA:15889]
Step 1 of 3: carbamoyl-phosphate synthase (glutamine-hydrolyzing) (EC 6.3.5.5); carbamoyl-phosphate synthase (ammonia) (EC 6.3.4.16). Genes: carB (GA0070612_5265, A0A1C4YUC7)
  hydrogencarbonate + L-glutamine + 2 ATP + H2O = carbamoyl phosphate + L-glutamate + 2 ADP + phosphate + 2 H(+) [RHEA:18633]
  hydrogencarbonate + NH4(+) + 2 ATP = carbamoyl phosphate + 2 ADP + phosphate + 2 H(+) [RHEA:18029]
Step 2 of 3: aspartate carbamoyltransferase (EC 2.1.3.2). Genes: pyrB (GA0070612_5268, A0A1C4YUQ8)
  carbamoyl phosphate + L-aspartate = N-carbamoyl-L-aspartate + phosphate + H(+) [RHEA:20013]
Step 3 of 3: dihydroorotase (EC 3.5.2.3). Genes: pyrC (GA0070612_5267, A0A1C4YUD4)
  (S)-dihydroorotate + H2O = N-carbamoyl-L-aspartate + H(+) [RHEA:24296]

Sub-pathway: orotate from (S)-dihydroorotate (quinone route)
Step 1 of 1: dihydroorotate dehydrogenase (quinone) (EC 1.3.5.2). Genes: pyrD (GA0070612_5264, A0A1C4YUB0)
  (S)-dihydroorotate + a quinone = orotate + a quinol [RHEA:30187]

Sub-pathway: UMP from orotate
Step 1 of 2: orotate phosphoribosyltransferase (EC 2.4.2.10). Genes: pyrE (GA0070612_1094, A0A1C4V541)
  orotidine 5'-phosphate + diphosphate = orotate + 5-phospho-alpha-D-ribose 1-diphosphate [RHEA:10380]
Step 2 of 2: orotidine-5'-phosphate decarboxylase (EC 4.1.1.23). Genes: pyrF (GA0070612_5262, A0A1C4YUA2)
  orotidine 5'-phosphate + H(+) = UMP + CO2 [RHEA:11596]
